Inflammatory bowel disease - Equus przewalskii (Przewalski's horse)
KEGG pathway epz05321
Organism: Equus przewalskii (Przewalski's horse) (Eukaryotes > Animals > Mammals > Perissodactyla)
Derived from the reference map by orthology, which does not show that the pathway is active here.
Class: Human Diseases > Immune disease

Inflammatory bowel disease (IBD), which includes Crohn disease (CD) and ulcerative colitis (UC), is characterized by chronic inflammation of the gastrointestinal tract due to environmental and genetic factors, infectious microbes, and the dysregulated immune system. Although many environmental factors (for example, geographic locations, smoking, etc.) affect the development of IBD, the most crucial might be the luminal (external) environment of the epithelial cells. There are pathogens that are found in increasing frequency in IBD. The microbial components such as flagellin, peptidoglycan, and lipopolysaccharide are recognized by receptors such as toll-like receptors (TLRs) and nucleotide-binding oligomerization domain (NOD) proteins, and also by antigen-presenting cells (APCs) in genetically susceptible host. The TLR recognition triggers the activation of NF-kappaB, leading to an inflammatory response. APC-expressed gene NOD2 has been associated with Crohn disease. In case of mutations of NOD2, negative regulation of IL-12 production is reduced with the stimulation of muramyl dipeptide (MDP), leading to CD. In addition, the APC mediates the differentiation of naive T cells into effector T cells (Th1, Th17, Th2) and natural killer T (NKT) cells. Th1 and Th17 cells produce high levels of IFN-gamma and IL-17, -22, respectively, both of which promote CD. In contrast, Th2 cells produce IL-4, -5, -10, which together with IL-13 from NKT induce UC.

## Interactions and regulation (reference wiring, genes placed by orthology)
* Key: -> activation, -| inhibition, => induced expression, =| repressed expression, --- binding, -+- dissociation, ..> indirect effect, -/- lost interaction, ... state change.
* TLR5 -> NFKB1/RELA
* NFKB1/RELA => TNF
* TLR2 -> NFKB1/RELA
* TLR4 -> NFKB1/RELA
* IFNG -> IFNGR1/IFNGR2/103567783 [IFNGR2]
* IFNGR1/IFNGR2/103567783 [IFNGR2] -> STAT1
* STAT1 => TBX21
* TBX21 -| IL4; IL5 (expression)
* TBX21 => IL12RB2
* IL12RB2 -> STAT4
* IL12RB2 => IL18R1/IL18RAP (indirect effect)
* STAT4 => IL2
* IL18R1/IL18RAP -> JUN; NFKB1/RELA (indirect effect)
* JUN => IFNG
* NFKB1/RELA => IFNG
* IL18 -> IL18R1/IL18RAP
* NFKB1/RELA => IL12A/IL12B
* IL12A/IL12B -> IL12RB2; IL12RB1
* IL12RB1 -> STAT4
* IL12RB1 => IL18R1/IL18RAP (indirect effect)
* 103540140 [MHC2] group (103540140 [MHC2], 103540141 [MHC2], 103540143 [MHC2], 103540328 [MHC2], 103540329 [MHC2], 103541526 [MHC2], 103542554 [MHC2], 103543091 [MHC2], 103543208 [MHC2], 103543209 [MHC2], 103543619 [MHC2], 103543620 [MHC2], 103544254 [MHC2], 103544529 [MHC2], 103544628 [MHC2], 103544948 [MHC2], 103545294 [MHC2], 103545626 [MHC2], 103545652 [MHC2], 103545686 [MHC2]) -> 103541108 [TRAV] group (103541108 [TRAV], 103567401 [TRAV], 103542083 [TRBV], 103564100 [TRBV])
* TGFB1/TGFB2/TGFB3 -> SMAD2/SMAD3 (indirect effect)
* IL6 -> STAT3 (indirect effect)
* STAT3 => IL21
* IL21 -> IL21R
* IL21R -> STAT3
* STAT3 -> IL23R (indirect effect)
* IL23R -> STAT3
* STAT3 => RORC; RORA
* RORA => IL17A/IL17F; IL22
* RORC => IL17A/IL17F; IL22
* FOXP3 -| RORC
* IL23A -> IL23R; IL12RB1
* IL12RB1 -> STAT3
* IL4 -> IL4R; IL2RG
* IL2RG -> STAT6
* STAT6 => GATA3; IL10
* GATA3 => IL4 (indirect effect)
* GATA3 => IL5; IL13
* GATA3 -| IFNG (indirect effect)
* IL4R -> STAT6
* MAF => IL4
* NFATC1/103563745 [NFATC1] => IL4
* TGFB1/TGFB2/TGFB3 -> FOXP3 (indirect effect)

## Genes
* NFKB1 (103556719): nuclear factor kappa [K02580]
* TNF (103562469): tumor necrosis factor [K03156]
* IL1A (103559673): interleukin 1 alpha [K04383]
* NFATC1 (103540718): nuclear factor of activated T-cells, cytoplasmic 1 isoform X1 [K04446]
* 103563745: nuclear factor of activated T-cells [K04446]
* JUN (139081876): transcription factor Jun [K04448]
* SMAD2 (103548562): SMAD family member 2 [K04500]
* IL1B (103544835): interleukin 1 beta [K04519]
* 103545473: interleukin-1 beta-like [K04519]
* 139075665: interleukin-1 beta-like [K04519]
* IFNG (103559339): interferon gamma [K04687]
* STAT3 (103550364): signal transducer and activator of transcription 3 [K04692]
* RELA (103543692): RELA proto-oncogene, NF-kB subunit [K04735]
* IL12RB1 (103561544): interleukin 12 receptor subunit beta 1 [K05063]
* IL12RB2 (103561906): interleukin 12 receptor subunit beta 2 [K05064]
* IL23R (103559565): interleukin 23 receptor [K05065]
* IL2RG (103544610): interleukin 2 receptor subunit gamma [K05070]
* IL4R (103556347): interleukin 4 receptor [K05071]
* IL21R (103556346): interleukin 21 receptor [K05075]
* IFNGR1 (103549045): interferon gamma receptor 1 [K05132]
* IFNGR2 (103549109): interferon gamma receptor 2 [K05133]
* 103567783: interferon gamma receptor 2 [K05133]
* IL18R1 (103562374): interleukin 18 receptor 1 [K05173]
* IL18RAP (103562372): interleukin 18 receptor accessory protein [K05174]
* IL6 (103561141): interleukin 6 [K05405]
* IL12A (103562911): interleukin 12A [K05406]
* IL12B (103547779): interleukin 12B [K05425]
* IL23A (103557547): interleukin 23 subunit alpha [K05426]
* IL5 (103563197): interleukin 5 [K05428]
* IL2 (103557874): interleukin 2 [K05429]
* IL4 (103563367): interleukin 4 [K05430]
* IL21 (103557875): interleukin 21 [K05434]
* IL13 (103563182): interleukin 13 [K05435]
* IL10 (103541620): interleukin 10 [K05443]
* IL22 (103559209): interleukin 22 [K05445]
* IL18 (103565880): interleukin 18 [K05482]
* IL17A (103550834): interleukin 17A [K05489]
* IL17F (103550833): interleukin 17F [K05494]
* 103540140: HLA class II histocompatibility antigen [K06752]
* 103540141: HLA class II histocompatibility antigen [K06752]
* 103540143: HLA class II histocompatibility antigen [K06752]
* 103540328: HLA class II histocompatibility antigen [K06752]
* 103540329: boLa class II histocompatibility antigen [K06752]
* 103541526: HLA class II histocompatibility antigen [K06752]
* 103542554: H-2 class II histocompatibility antigen [K06752]
* 103543091: DLA class II histocompatibility antigen [K06752]
* 103543208: mamu class II histocompatibility antigen [K06752]
* 103543209: DLA class II histocompatibility antigen, DR-1 beta chain-like [K06752]
* 103543619: HLA class II histocompatibility antigen [K06752]
* 103543620: HLA class II histocompatibility antigen, DQ alpha 2 chain-like [K06752]
* 103544254: boLa class II histocompatibility antigen [K06752]
* 103544529: HLA class II histocompatibility antigen [K06752]
* 103544628: HLA class II histocompatibility antigen [K06752]
* 103544948: SLA class II histocompatibility antigen [K06752]
* 103545294: HLA class II histocompatibility antigen [K06752]
* 103545626: HLA class II histocompatibility antigen [K06752]
* 103545652: LOW QUALITY PROTEIN: DLA class II histocompatibility antigen, DR-1 beta chain-like [K06752]
* 103545686: H-2 class II histocompatibility antigen [K06752]
* RORA (103546754): RAR-related orphan receptor alpha [K08532]
* RORC (103547922): RAR-related orphan receptor gamma [K08534]
* MAF (103552468): MAF bZIP transcription factor [K09035]
* TLR2 (103553736): toll like receptor 2 [K10159]
* TLR4 (103562040): toll like receptor 4 [K10160]
* FOXP3 (103545451): forkhead box P3 [K10163]
* NOD2 (103556599): nucleotide binding oligomerization domain containing 2 [K10165]
* TBX21 (103559708): T-box 21 [K10166]
* TLR5 (103559682): toll like receptor 5 [K10168]
* 103541108: uncharacterized LOC103541108 [K10784]
* 103567401: T cell receptor alpha chain V region [K10784]
* 103542083: uncharacterized LOC103542083 [K10785]
* 103564100: uncharacterized LOC103564100 [K10785]
* STAT1 (103548655): signal transducer and activator of transcription 1 [K11220]
* STAT4 (103548657): signal transducer and activator of transcription 4 [K11222]
* STAT6 (103564680): signal transducer and activator of transcription 6 [K11225]
* TGFB1 (103562543): transforming growth factor beta 1 [K13375]
* TGFB2 (103543045): transforming growth factor beta 2 [K13376]
* TGFB3 (103555506): transforming growth factor beta 3 [K13377]
* GATA3 (103556764): GATA binding protein 3 [K17895]
* SMAD3 (103549637): SMAD family member 3 [K23605]
